IMP biosynthesis via de novo pathway in Aliidiomarina soli

Class: Purine metabolism. Proteins placed by automatic annotation (unreviewed entries).

Sub-pathway: IMP from 5-formamido-1-(5-phospho-D-ribosyl)imidazole-4-carboxamide
Step 1 of 1: IMP cyclohydrolase (EC 3.5.4.10); phosphoribosylaminoimidazolecarboxamide formyltransferase (EC 2.1.2.3). Genes: purH (CWE14_10785, A0A432WFU0)
  IMP + H2O = 5-formamido-1-(5-phospho-D-ribosyl)imidazole-4-carboxamide [RHEA:18445]
  (6R)-10-formyltetrahydrofolate + 5-amino-1-(5-phospho-beta-D-ribosyl)imidazole-4-carboxamide = 5-formamido-1-(5-phospho-D-ribosyl)imidazole-4-carboxamide + (6S)-5,6,7,8-tetrahydrofolate [RHEA:22192]

Sub-pathway: N(1)-(5-phospho-D-ribosyl)glycinamide from 5-phospho-alpha-D-ribose 1-diphosphate
Step 1 of 2: amidophosphoribosyltransferase (EC 2.4.2.14). Genes: purF (CWE14_00230, A0A432WL69)
  5-phospho-beta-D-ribosylamine + L-glutamate + diphosphate = 5-phospho-alpha-D-ribose 1-diphosphate + L-glutamine + H2O [RHEA:14905]
Step 2 of 2: phosphoribosylamine--glycine ligase (EC 6.3.4.13). Genes: purD (CWE14_10775, A0A432WFR2)
  5-phospho-beta-D-ribosylamine + glycine + ATP = N(1)-(5-phospho-beta-D-ribosyl)glycinamide + ADP + phosphate + H(+) [RHEA:17453]

Sub-pathway: N(2)-formyl-N(1)-(5-phospho-D-ribosyl)glycinamide from N(1)-(5-phospho-D-ribosyl)glycinamide (10-formyl THF route)
Step 1 of 1: phosphoribosylglycinamide formyltransferase 1 (EC 2.1.2.2). Genes: purN (CWE14_08060, A0A432WHH0)
  N(1)-(5-phospho-beta-D-ribosyl)glycinamide + (6R)-10-formyltetrahydrofolate = N(2)-formyl-N(1)-(5-phospho-beta-D-ribosyl)glycinamide + (6S)-5,6,7,8-tetrahydrofolate + H(+) [RHEA:15053]

Sub-pathway: 5-amino-1-(5-phospho-D-ribosyl)imidazole from N(2)-formyl-N(1)-(5-phospho-D-ribosyl)glycinamide
Step 1 of 2: phosphoribosylformylglycinamidine synthase (EC 6.3.5.3). Genes: purL (CWE14_12530, A0A432WCJ3)
  N(2)-formyl-N(1)-(5-phospho-beta-D-ribosyl)glycinamide + L-glutamine + ATP + H2O = 2-formamido-N(1)-(5-O-phospho-beta-D-ribosyl)acetamidine + L-glutamate + ADP + phosphate + H(+) [RHEA:17129]
Step 2 of 2: phosphoribosylformylglycinamidine cyclo-ligase (EC 6.3.3.1). Genes: purM (CWE14_08065, A0A432WH79)
  2-formamido-N(1)-(5-O-phospho-beta-D-ribosyl)acetamidine + ATP = 5-amino-1-(5-phospho-beta-D-ribosyl)imidazole + ADP + phosphate + H(+) [RHEA:23032]

Sub-pathway: 5-amino-1-(5-phospho-D-ribosyl)imidazole-4-carboxylate from 5-amino-1-(5-phospho-D-ribosyl)imidazole (N5-CAIR route)
Step 1 of 2: 5-(carboxyamino)imidazole ribonucleotide synthase (EC 6.3.4.18). Genes: purK (CWE14_05220, A0A432WJ51)
  5-amino-1-(5-phospho-beta-D-ribosyl)imidazole + hydrogencarbonate + ATP = 5-carboxyamino-1-(5-phospho-D-ribosyl)imidazole + ADP + phosphate + 2 H(+) [RHEA:19317]
Step 2 of 2: 5-(carboxyamino)imidazole ribonucleotide mutase (EC 5.4.99.18). Genes: purE (CWE14_05225, A0A432WJA1)
  5-carboxyamino-1-(5-phospho-D-ribosyl)imidazole + H(+) = 5-amino-1-(5-phospho-D-ribosyl)imidazole-4-carboxylate [RHEA:13193]

Sub-pathway: 5-amino-1-(5-phospho-D-ribosyl)imidazole-4-carboxamide from 5-amino-1-(5-phospho-D-ribosyl)imidazole-4-carboxylate
Step 1 of 2: phosphoribosylaminoimidazolesuccinocarboxamide synthase (EC 6.3.2.6). Genes: purC (CWE14_02625, A0A432WMI8)
  5-amino-1-(5-phospho-D-ribosyl)imidazole-4-carboxylate + L-aspartate + ATP = (2S)-2-[5-amino-1-(5-phospho-beta-D-ribosyl)imidazole-4-carboxamido]succinate + ADP + phosphate + 2 H(+) [RHEA:22628]
Step 2 of 2: adenylosuccinate lyase (EC 4.3.2.2). Genes: CWE14_03000 (A0A432WMD7)
  (2S)-2-[5-amino-1-(5-phospho-beta-D-ribosyl)imidazole-4-carboxamido]succinate = 5-amino-1-(5-phospho-beta-D-ribosyl)imidazole-4-carboxamide + fumarate [RHEA:23920]
  N(6)-(1,2-dicarboxyethyl)-AMP = fumarate + AMP [RHEA:16853]
